SNARE interactions in vesicular transport - Daphnia carinata
KEGG pathway dcar04130
Organism: Daphnia carinata (Eukaryotes > Animals > other Arthropods > Crustaceans)
Derived from the reference map by orthology, which does not show that the pathway is active here.
Only part of this genome's gene assignments is listed here.
Class: Genetic Information Processing > Folding, sorting and degradation

Genes:
  Syx17 (130691750): syntaxin 17 [K08491]
  Snap29 (130699169): synaptosomal-associated protein 29 [K08509]
  Vamp7 (130688131): vesicle-associated membrane protein 7 [K08515]
  Ykt6 (130689607): synaptobrevin homolog YKT6 [K08516]
